Shigella sonnei R15.1832

Carbohydrate-active enzymes of this genome, by CAZy family (locus or protein name [GenBank protein]).
Taxonomy ID: 624
Lineage: cellular organisms; Bacteria; Pseudomonadati; Pseudomonadota; Gammaproteobacteria; Enterobacterales; Enterobacteriaceae; Shigella
Glycoside Hydrolases (GH) in 39 proteins; GlycosylTransferases (GT) in 33 proteins; Carbohydrate Esterases (CE) in 3 proteins; Carbohydrate-Binding Modules (CBM) in 8 proteins

GH1
  AADX60_03190 (BglA) [WZJ09185.1]
  AADX60_04210 (AscB) [WZJ10718.1]
  AADX60_11375 [WZJ10478.1]
GH2
  AADX60_11685 (UidA) [WZJ10533.1]
  AADX60_18250 (LacZ) [WZJ07643.1]
GH3
  AADX60_13955 (NagZ) [WZJ06922.1]
  AADX60_07775 (BglX) [WZJ09940.1]
GH4
  AADX60_12325 (CelF) [WZJ10639.1]
  AADX60_21165 (MelA) [WZJ08104.1]
GH8
  AADX60_23520 (BcsZ) [WZJ08477.1]
GH13
  AADX60_20500 (TreC) [WZJ07997.1]
  AADX60_08870 (AmyA) [WZJ10111.1]
GH23
  AADX60_02180 (MltC) [WZJ09026.1]
  AADX60_19840 (SltY) [WZJ07898.1]
  AADX60_05355 (MltF) [WZJ09523.1]
  AADX60_13615 (EmtA) [WZJ06863.1]
GH23+CBM50+CBM50
  AADX60_18620 (MltD) [WZJ07699.1]
GH24
  AADX60_04600 (RrrD) [WZJ09414.1]
  AADX60_06445 [WZJ09712.1]
  AADX60_15995 [WZJ07267.1]
  AADX60_10150 [WZJ10309.1]
GH25
  AADX60_07975 [WZJ09969.1]
GH31
  AADX60_15620 [WZJ07204.1]
GH32
  AADX60_06325 (CscA) [WZJ09692.1]
GH37
  AADX60_00445 [WZJ08737.1]
GH63
  AADX60_02795 (YgjK) [WZJ09123.1]
GH65
  AADX60_09800 (YcjT) [WZJ10252.1]
GH73
  AADX60_14080 (FlgJ) [WZJ06945.1]
GH77
  AADX60_00545 (MalQ) [WZJ08750.1]
GH102
  AADX60_03635 (MltA) [WZJ09254.1]
GH103
  AADX60_04285 (MltB) [WZJ09367.1]
GH186
  AADX60_14280 (MdoG) [WZJ10806.1]
  AADX60_10665 (OpgD) [WZJ10383.1]
GHnc
  AADX60_25205 [WZJ10936.1]
  AADX60_25695 [WZJ11043.1]
  AADX60_14005 (YceG) [WZJ06930.1]
GT2
  AADX60_23965 [WZJ08551.1]
  AADX60_07095 (ArnC) [WZJ09827.1]
  AADX60_08190 (WcaA) [WZJ10004.1]
  AADX60_23930 [WZJ08544.1]
  AADX60_08210 (WcaE) [WZJ10008.1]
  AADX60_14275 (MdoH) [WZJ06979.1]
GT4
  AADX60_23995 [WZJ08557.1]
  AADX60_08235 (WcaI) [WZJ10012.1]
GT5
  AADX60_24575 (GlgA) [WZJ08653.1]
GT8
  AADX60_23980 [WZJ08554.1]
  AADX60_23970 [WZJ08552.1]
  AADX60_23985 (WaaO) [WZJ08555.1]
GT9
  AADX60_24000 (RfaQ) [WZJ08558.1]
  AADX60_23950 (RfaF) [WZJ08548.1]
  AADX60_23955 (RfaC) [WZJ08549.1]
GT19
  AADX60_18775 (LpxB) [WZJ07722.1]
GT20
  AADX60_13425 (OtsA) [WZJ06833.1]
GT26
  AADX60_22920 (WecG) [WZJ08384.1]
GT28
  AADX60_19285 (MurG) [WZJ07808.1]
GT30
  AADX60_24005 (WaaA) [WZJ08559.1]
GT35
  AADX60_00540 (MalP) [WZJ08749.1]
  AADX60_24580 (GlgP) [WZJ08654.1]
GT51
  AADX60_01530 (MtgA) [WZJ08921.1]
  AADX60_18955 (MrcB) [WZJ07754.1]
  AADX60_05565 (PbpC) [WZJ09560.1]
  AADX60_00655 (MrcA) [WZJ08769.1]
GT56
  AADX60_22930 (RffT) [WZJ08386.1]
GT83
  AADX60_07080 (ArnT) [WZJ09824.1]
GT119
  AADX60_19290 (FtsW) [WZJ07809.1]
  AADX60_16780 (MrdB) [WZJ07391.1]
GT120
  AADX60_22925 (WzyE) [WZJ08385.1]
GT121
  AADX60_23960 [WZJ08550.1]
GTnc
  AADX60_08200 (WcaC) [WZJ10006.1]
CE8
  AADX60_15920 [WZJ07256.1]
CE9
  AADX60_16575 (NagA) [WZJ07360.1]
CE11
  AADX60_19255 (LpxC) [WZJ07802.1]
CBM34+GH13
  AADX60_17855 (MalZ) [WZJ07576.1]
CBM48+GH13
  AADX60_24560 (GlgB) [WZJ08650.1]
  AADX60_24565 (GlgX) [WZJ08651.1]
CBM50
  AADX60_03390 (ActS) [WZJ09219.1]
  AADX60_13055 (MepM) [WZJ06779.1]
  AADX60_04465 (KbP) [WZJ09397.1]
  AADX60_04050 (NlpD) [WZJ09326.1]